Pathway: Valine, leucine and isoleucine biosynthesis - Serratia marcescens WW4
KEGG pathway smw00290
Organism: Serratia marcescens WW4 (Prokaryotes > Bacteria > Enterobacteria > Serratia)
Derived from the reference map by orthology, which does not show that the pathway is active here.
Class: Metabolism > Amino acid metabolism

## Valine/isoleucine biosynthesis, pyruvate => valine / 2-oxobutanoate => isoleucine (module M00019, complete in this genome)
1) Pyruvate => (S)-2-Acetolactate. (S)-2-Acetolactate + CO2 <=> 2 Pyruvate (R00226, EC 2.2.1.6). Catalysed by acetolactate synthase I/II/III large subunit: ilvB (SMWW4_v1c07200), ilvI (SMWW4_v1c07340), SMWW4_v1c34020, SMWW4_v1c35450, SMWW4_v1c40650, SMWW4_v1c46940; acetolactate synthase I/III small subunit: ilvN (SMWW4_v1c07190), ilvH (SMWW4_v1c07350); acetolactate synthase II small subunit: ilvM (SMWW4_v1c46930).
2) (S)-2-Acetolactate <=> 3-Hydroxy-3-methyl-2-oxobutanoic acid (R05071, EC 1.1.1.86). Catalysed by ketol-acid reductoisomerase: ilvC (SMWW4_v1c46850).
3) 3-Hydroxy-3-methyl-2-oxobutanoic acid <=> (R)-2,3-Dihydroxy-3-methylbutanoate. (R)-2,3-Dihydroxy-3-methylbutanoate + NADP+ <=> 3-Hydroxy-3-methyl-2-oxobutanoic acid + NADPH + H+ (R04440, EC 1.1.1.86). Catalysed by ketol-acid reductoisomerase: ilvC.
* Alternative to steps 2-3: (S)-2-Acetolactate => (R)-2,3-Dihydroxy-3-methylbutanoate. (R)-2,3-Dihydroxy-3-methylbutanoate + NADP+ <=> (S)-2-Acetolactate + NADPH + H+ (R04439, EC 1.1.1.86). Catalysed by ketol-acid reductoisomerase: ilvC.
4) (R)-2,3-Dihydroxy-3-methylbutanoate => 3-Methyl-2-oxobutanoic acid. (R)-2,3-Dihydroxy-3-methylbutanoate <=> 3-Methyl-2-oxobutanoic acid + H2O (R04441, EC 4.2.1.9). Catalysed by dihydroxy-acid dehydratase: ilvD (SMWW4_v1c46910).
5) 3-Methyl-2-oxobutanoic acid => L-Valine. L-Valine + 2-Oxoglutarate <=> 3-Methyl-2-oxobutanoic acid + L-Glutamate (R01214, EC 2.6.1.42). Catalysed by branched-chain amino acid aminotransferase: ilvE (SMWW4_v1c46920).
6) New starting compound: 2-Oxobutanoate => (S)-2-Aceto-2-hydroxybutanoate. Pyruvate + 2-Oxobutanoate <=> (S)-2-Aceto-2-hydroxybutanoate + CO2 (R08648, EC 2.2.1.6). Catalysed by acetolactate synthase I/II/III large subunit: ilvB, ilvI, SMWW4_v1c34020, SMWW4_v1c35450, SMWW4_v1c40650, SMWW4_v1c46940; acetolactate synthase I/III small subunit: ilvN, ilvH; acetolactate synthase II small subunit: ilvM.
7) (S)-2-Aceto-2-hydroxybutanoate <=> (R)-3-Hydroxy-3-methyl-2-oxopentanoate (R05069, EC 1.1.1.86). Catalysed by ketol-acid reductoisomerase: ilvC.
8) (R)-3-Hydroxy-3-methyl-2-oxopentanoate <=> (R)-2,3-Dihydroxy-3-methylpentanoate. (R)-2,3-Dihydroxy-3-methylpentanoate + NADP+ <=> (R)-3-Hydroxy-3-methyl-2-oxopentanoate + NADPH + H+ (R05068, EC 1.1.1.86). Catalysed by ketol-acid reductoisomerase: ilvC.
9) (R)-2,3-Dihydroxy-3-methylpentanoate => (S)-3-Methyl-2-oxopentanoic acid. (R)-2,3-Dihydroxy-3-methylpentanoate <=> (S)-3-Methyl-2-oxopentanoic acid + H2O (R05070, EC 4.2.1.9). Catalysed by dihydroxy-acid dehydratase: ilvD.
10) (S)-3-Methyl-2-oxopentanoic acid => L-Isoleucine. L-Isoleucine + 2-Oxoglutarate <=> (S)-3-Methyl-2-oxopentanoic acid + L-Glutamate (R02199, EC 2.6.1.42). Catalysed by branched-chain amino acid aminotransferase: ilvE.

## Leucine biosynthesis, 2-oxoisovalerate => 2-oxoisocaproate (module M00432, complete in this genome)
1) 3-Methyl-2-oxobutanoic acid + Acetyl-CoA => alpha-Isopropylmalate. alpha-Isopropylmalate + CoA <=> Acetyl-CoA + 3-Methyl-2-oxobutanoic acid + H2O (R01213, EC 2.3.3.13). Catalysed by 2-isopropylmalate synthase: leuA (SMWW4_v1c07310), SMWW4_v1c18210.
2) alpha-Isopropylmalate <=> (2R,3S)-3-Isopropylmalate. alpha-Isopropylmalate <=> 2-Isopropylmaleate + H2O (R03968, EC 4.2.1.33). Catalysed by 3-isopropylmalate/(R)-2-methylmalate dehydratase large subunit: leuC (SMWW4_v1c07290); 3-isopropylmalate/(R)-2-methylmalate dehydratase small subunit: leuD (SMWW4_v1c07280). Then: (2R,3S)-3-Isopropylmalate <=> 2-Isopropylmaleate + H2O (R04001, EC 4.2.1.33). Catalysed by 3-isopropylmalate/(R)-2-methylmalate dehydratase large subunit: leuC; 3-isopropylmalate/(R)-2-methylmalate dehydratase small subunit: leuD.
3) (2R,3S)-3-Isopropylmalate => 4-Methyl-2-oxopentanoate. (2R,3S)-3-Isopropylmalate + NAD+ <=> (2S)-2-Isopropyl-3-oxosuccinate + NADH + H+ (R04426, EC 1.1.1.85). Catalysed by 3-isopropylmalate dehydrogenase: leuB (SMWW4_v1c07300). Then: 4-Methyl-2-oxopentanoate + CO2 <=> (2S)-2-Isopropyl-3-oxosuccinate (R01652). Non-enzymatic.

## Isoleucine biosynthesis, pyruvate => 2-oxobutanoate (module M00535, partly present)
1) Pyruvate => (R)-2-Methylmalate. Reaction R07399. No gene is listed for this step.
2) (R)-2-Methylmalate => 2-Methylmaleate. (R)-2-Methylmalate <=> 2-Methylmaleate + H2O (R03896, EC 4.2.1.35). Catalysed by 3-isopropylmalate/(R)-2-methylmalate dehydratase large subunit: leuC; 3-isopropylmalate/(R)-2-methylmalate dehydratase small subunit: leuD.
3) 2-Methylmaleate => D-erythro-3-Methylmalate. 2-Methylmaleate + H2O <=> D-erythro-3-Methylmalate (R03898, EC 4.2.1.35). Catalysed by 3-isopropylmalate/(R)-2-methylmalate dehydratase large subunit: leuC; 3-isopropylmalate/(R)-2-methylmalate dehydratase small subunit: leuD.
4) D-erythro-3-Methylmalate => 2-Oxobutanoate. 2-Oxobutanoate + CO2 + NADH + H+ <=> D-erythro-3-Methylmalate + NAD+ (R00994, EC 1.1.1.85). Catalysed by 3-isopropylmalate dehydrogenase: leuB.

## Further reactions
* L-Threonine => 2-Oxobutanoate. L-Threonine <=> 2-Oxobutanoate + Ammonia (R00996, EC 4.3.1.19). Catalysed by threonine dehydratase: SMWW4_v1c00380, ilvA (SMWW4_v1c46900).
* 3-Methyl-2-oxobutanoic acid <=> L-Valine. L-Valine + Pyruvate <=> 3-Methyl-2-oxobutanoic acid + L-Alanine (R01215, EC 2.6.1.66). Catalysed by valine--pyruvate aminotransferase: avtA (SMWW4_v1c00450); alanine-synthesizing transaminase: alaA (SMWW4_v1c34190).
* L-Leucine <=> 4-Methyl-2-oxopentanoate. L-Leucine + 2-Oxoglutarate <=> 4-Methyl-2-oxopentanoate + L-Glutamate (R01090, EC 2.6.1.42). Catalysed by branched-chain amino acid aminotransferase: ilvE.

## Compounds on the reference map, across all species
Pyruvate; Acetyl-CoA; 2-Oxobutanoate; L-Leucine; 3-Methyl-2-oxobutanoic acid; L-Valine; L-Threonine; 4-Methyl-2-oxopentanoate; L-Isoleucine; (S)-3-Methyl-2-oxopentanoic acid; 2-Methylmaleate; alpha-Isopropylmalate; (R)-2-Methylmalate; 2-Isopropylmaleate; 3-Hydroxy-3-methyl-2-oxobutanoic acid; (2S)-2-Isopropyl-3-oxosuccinate; (R)-2,3-Dihydroxy-3-methylbutanoate; (2R,3S)-3-Isopropylmalate; (S)-2-Aceto-2-hydroxybutanoate; (R)-2,3-Dihydroxy-3-methylpentanoate; (S)-2-Acetolactate; D-erythro-3-Methylmalate; (R)-3-Hydroxy-3-methyl-2-oxopentanoate

## Modules complete in this genome
* Valine/isoleucine biosynthesis, pyruvate => valine / 2-oxobutanoate => isoleucine (M00019)
* Isoleucine biosynthesis, threonine => 2-oxobutanoate => isoleucine (M00570)
* Leucine biosynthesis, 2-oxoisovalerate => 2-oxoisocaproate (M00432)

## Related pathways
* Glycine, serine and threonine metabolism; Valine, leucine and isoleucine degradation; Pyruvate metabolism
